480035.4 (emmamglass/ProbioticsAndWomensHealth): Pantothenate and CoA biosynthesis
Organism: Nocardia wallacei
13 reactions and 25 genes.
The model file names no subsystems; reactions are grouped by the subsystem or pathway that their identifiers have in BiGG, VMH, KEGG or MetaCyc, so a group may be only a fragment of its pathway.
The model names genes by KEGG entries, such as nno:NONO_c04380. These are probably homologs, not this organism's own genes.

1. ATP:pantothenate 4'-phosphotransferase, EC 2.7.1.33, 2.7.1.34
   Pantetheine + ATP ⇌ Phosphopantetheine + ADP + H+  (cytosol)
   Genes: nno:NONO_c04380 or ntp:CRH09_34050 or cms:CMS2660

2. Pantetheine-Phosphate Adenylyltransferase, EC 2.7.7.3
   ATP + Phosphopantetheine → Dephospho-CoA + PPi  (cytosol)
   Genes: ntp:CRH09_28225

3. Dephospho-Coa Kinase, EC 2.7.1.24
   ATP + Dephospho-CoA → ADP + CoA + H+  (cytosol)
   Genes: ntp:CRH09_13425 or amo:Anamo_1411 or cyi:CBM981_2086

4. ATP:pantothenate 4'-phosphotransferase, EC 2.7.1.33
   PAN + ATP ⇌ 4-phosphopantothenate + ADP + H+  (cytosol)
   Genes: nno:NONO_c04380 or ntp:CRH09_34050 or cms:CMS2660

5. (R)-4'-Phosphopantothenate:L-Cysteine Ligase, EC 6.3.2.5
   4-phosphopantothenate + CTP + L-Cysteine → PPi + CMP + 2 H+ + (R)-4'-Phosphopantothenoyl-L-cysteine  (cytosol)
   Genes: ntp:CRH09_22440 or rpb:RPB_0622

6. ATP:pantothenate 4'-phosphotransferase, EC 2.7.1.33
   N-Pantothenoylcysteine + ATP ⇌ (R)-4'-Phosphopantothenoyl-L-cysteine + ADP + H+  (cytosol)
   Genes: nno:NONO_c04380 or ntp:CRH09_34050 or cms:CMS2660

7. N-[(R)-4'-Phosphopantothenoyl]-L-cysteine carboxy-lyase, EC 4.1.1.36
   (R)-4'-Phosphopantothenoyl-L-cysteine + H+ → CO2 + Phosphopantetheine  (cytosol)
   Genes: ntp:CRH09_22440 or rpb:RPB_0622

8. (R)-Pantoate:NADP+ 2-oxidoreductase, EC 1.1.1.169
   Pantoate + NADP ⇌ 2-Dehydropantoate + NADPH + H+  (cytosol)
   Genes: mnv:MNVI_36400 or ntp:CRH09_17360 or gtl:EP073_03675

9. 3-CH3-2-OXOBUTANOATE-OH-CH3-XFER-RXN, EC 2.1.2.11
   H2O + 3-Methyl-2-oxobutanoate + 5-10-Methylenetetrahydrofolate ⇌ Tetrahydrofolate + 2-Dehydropantoate  (cytosol)
   Genes: nod:FOH10_07045

10. CoA:apo-[acyl-carrier-protein] pantetheinephosphotransferase, EC 2.7.8.-, 2.7.8.7
   apo-ACP + CoA ⇌ Adenosine 3-5-bisphosphate + ACP  (cytosol)
   Genes: ahg:AHOG_18560 or nah:F5544_09220 or acad:UA74_21000 or ahm:TL08_17625

11. Acetolactate Synthase, EC 2.2.1.6
   2 Pyruvate + H+ → ALCTT + CO2  (cytosol)
   Genes: rcr:NCTC10994_00952 or nod:FOH10_21870 or nah:F5544_34530 or ntp:CRH09_38700 or msa:Mycsm_04004

12. 2,3-Dihydroxy-3-Methylbutanoate:Nadp+ Oxidoreductase (Isomerizing), EC 1.1.1.86
   NADPH + H+ + ALCTT ⇌ NADP + 2,3-Dihydroxy-isovalerate  (cytosol)
   Genes: nfa:NFA_42300

13. 2,3-Dihydroxy-3-methylbutanoate hydro-lyase, EC 4.2.1.9
   2,3-Dihydroxy-isovalerate → H2O + 3-Methyl-2-oxobutanoate  (cytosol)
   Genes: ntp:CRH09_28515 or nad:NCTC11293_04212